A KEGG organism pathway
Organism: Fusarium keratoplasticum (Eukaryotes > Fungi > Ascomycetes > Sordariomycetes)
Genes are placed on KEGG's reference pathway by orthology. The organism may not use every step.

Interactions and regulation (reference wiring, genes placed by orthology):
  NCS57_00724900 [iscS] activates NCS57_00032900 [TST].
  NCS57_00032900 [TST] activates NCS57_00221200 [MOCS3].
  NCS57_00385400 [CTU1] activates NCS57_01043800 [CTU2].
  NCS57_00724900 [iscS] activates NCS57_00221200 [MOCS3].
  NCS57_01134100 [URM1] activates NCS57_00221200 [MOCS3] and NCS57_00410700 [AHP1].
  NCS57_00409500 [MOCS2B] binds NCS57_00221200 [MOCS3] and NCS57_00059700 [MOCS2A].

Genes:
  NCS57_00724900: Cysteine desulfurase [K04487; EC 2.8.1.7]
  NCS57_00032900: hypothetical protein [K01011; EC 2.8.1.1, 2.8.1.2]
  NCS57_01134100: Ubiquitin-related modifier 1 [K12161]
  NCS57_00221200: Adenylyltransferase and sulfurtransferase uba4 [K11996; EC 2.7.7.80, 2.8.1.11]
  NCS57_00385400: Cytoplasmic tRNA 2-thiolation protein 1 [K14168; EC 2.7.7.-]
  NCS57_01043800: Cytoplasmic tRNA 2-thiolation protein 2 [K14169]
  NCS57_00410700: Thioredoxin domain-containing protein [K14171; EC 1.11.1.24]
  NCS57_00059700: Molybdopterin synthase sulfur carrier subunit [K21232]
  NCS57_00409500: Molybdopterin synthase catalytic subunit [K03635; EC 2.8.1.12]
  NCS57_00604500: Radical SAM core domain-containing protein [K03639; EC 4.1.99.22]

The pathway described above: Sulfur relay system - Fusarium keratoplasticum
KEGG pathway fkr04122
Class: Genetic Information Processing > Folding, sorting and degradation
